Organism: Gossypium arboreum
Source: PlantGSEA

Genes (1):
Cotton_A_25674

Gene set: RENIN-ANGIOTENSIN_SYSTEM
ko04614 Renin-angiotensin system
